A KEGG organism pathway
Organism: Acinetobacter tibetensis (Prokaryotes > Bacteria > other Gammaproteobacteria > Acinetobacter)
Derived from the reference map by orthology, which does not show that the pathway is active here.

## Reactions
* UDP-N-acetyl-alpha-D-glucosamine => UDP-N-acetyl-3-(1-carboxyvinyl)-D-glucosamine. Phosphoenolpyruvate + UDP-N-acetyl-alpha-D-glucosamine <=> UDP-N-acetyl-3-(1-carboxyvinyl)-D-glucosamine + Orthophosphate (R00660, EC 2.5.1.7). Catalysed by UDP-N-acetylglucosamine 1-carboxyvinyltransferase: murA (M5E07_03035).
* UDP-N-acetyl-3-(1-carboxyvinyl)-D-glucosamine => UDP-N-acetylmuramate. UDP-N-acetylmuramate + NAD+ <=> UDP-N-acetyl-3-(1-carboxyvinyl)-D-glucosamine + NADH + H+ (R03191, EC 1.3.1.98). Catalysed by UDP-N-acetylmuramate dehydrogenase: murB (M5E07_07350).
* UDP-N-acetylmuramate => UDP-N-acetylmuramoyl-L-alanine. ATP + UDP-N-acetylmuramate + L-Alanine <=> ADP + Orthophosphate + UDP-N-acetylmuramoyl-L-alanine (R03193, EC 6.3.2.8). Catalysed by UDP-N-acetylmuramate--alanine ligase: murC (M5E07_00545).
* UDP-N-acetylmuramoyl-L-alanine => UDP-N-acetylmuramoyl-L-alanyl-D-glutamate. ATP + UDP-N-acetylmuramoyl-L-alanine + D-Glutamate <=> ADP + Orthophosphate + UDP-N-acetylmuramoyl-L-alanyl-D-glutamate (R02783, EC 6.3.2.9). Catalysed by UDP-N-acetylmuramoylalanine--D-glutamate ligase: murD (M5E07_15030).
* UDP-N-acetylmuramoyl-L-alanyl-gamma-D-glutamyl-L-lysine + D-Alanyl-D-alanine => UDPMurNAc(oyl-L-Ala-D-gamma-Glu-L-Lys-D-Ala-D-Ala). ATP + UDP-N-acetylmuramoyl-L-alanyl-gamma-D-glutamyl-L-lysine + D-Alanyl-D-alanine <=> ADP + Orthophosphate + UDPMurNAc(oyl-L-Ala-D-gamma-Glu-L-Lys-D-Ala-D-Ala) (R04573, EC 6.3.2.10). Catalysed by UDP-N-acetylmuramoyl-tripeptide--D-alanyl-D-alanine ligase: murF (M5E07_01185).
* UDPMurNAc(oyl-L-Ala-D-gamma-Glu-L-Lys-D-Ala-D-Ala) + di-trans,poly-cis-Undecaprenyl phosphate => MurAc(oyl-L-Ala-D-gamma-Glu-L-Lys-D-Ala-D-Ala)-diphospho-undecaprenol. UDPMurNAc(oyl-L-Ala-D-gamma-Glu-L-Lys-D-Ala-D-Ala) + di-trans,poly-cis-Undecaprenyl phosphate <=> UMP + MurAc(oyl-L-Ala-D-gamma-Glu-L-Lys-D-Ala-D-Ala)-diphospho-undecaprenol (R05629, EC 2.7.8.13). Catalysed by phospho-N-acetylmuramoyl-pentapeptide-transferase: mraY (M5E07_01190).
* MurAc(oyl-L-Ala-D-gamma-Glu-L-Lys-D-Ala-D-Ala)-diphospho-undecaprenol => Undecaprenyl-diphospho-N-acetylmuramoyl-(N-acetylglucosamine)-L-alanyl-gamma-D-glutamyl-L-lysyl-D-alanyl-D-alanine. MurAc(oyl-L-Ala-D-gamma-Glu-L-Lys-D-Ala-D-Ala)-diphospho-undecaprenol + UDP-N-acetyl-alpha-D-glucosamine <=> Undecaprenyl-diphospho-N-acetylmuramoyl-(N-acetylglucosamine)-L-alanyl-gamma-D-glutamyl-L-lysyl-D-alanyl-D-alanine + UDP (R05662, EC 2.4.1.227). Catalysed by UDP-N-acetylglucosamine--N-acetylmuramyl-(pentapeptide) pyrophosphoryl-undecaprenol N-acetylglucosamine transferase: murG (M5E07_00540).
* UDP-N-acetylmuramoyl-L-alanyl-D-glutamate => UDP-N-acetylmuramoyl-L-alanyl-gamma-D-glutamyl-meso-2,6-diaminopimelate. ATP + UDP-N-acetylmuramoyl-L-alanyl-D-glutamate + meso-2,6-Diaminoheptanedioate <=> ADP + Orthophosphate + UDP-N-acetylmuramoyl-L-alanyl-gamma-D-glutamyl-meso-2,6-diaminopimelate (R02788, EC 6.3.2.13). Catalysed by UDP-N-acetylmuramoyl-L-alanyl-D-glutamate--2,6-diaminopimelate ligase: M5E07_01180.
* UDP-N-acetylmuramoyl-L-alanyl-gamma-D-glutamyl-meso-2,6-diaminopimelate + D-Alanyl-D-alanine => UDP-N-acetylmuramoyl-L-alanyl-D-glutamyl-6-carboxy-L-lysyl-D-alanyl-D-alanine. ATP + UDP-N-acetylmuramoyl-L-alanyl-gamma-D-glutamyl-meso-2,6-diaminopimelate + D-Alanyl-D-alanine <=> ADP + Orthophosphate + UDP-N-acetylmuramoyl-L-alanyl-D-glutamyl-6-carboxy-L-lysyl-D-alanyl-D-alanine (R04617, EC 6.3.2.10). Catalysed by UDP-N-acetylmuramoyl-tripeptide--D-alanyl-D-alanine ligase: murF.
* UDP-N-acetylmuramoyl-L-alanyl-D-glutamyl-6-carboxy-L-lysyl-D-alanyl-D-alanine + di-trans,poly-cis-Undecaprenyl phosphate => Undecaprenyl-diphospho-N-acetylmuramoyl-L-alanyl-D-glutamyl-meso-2,6-diaminopimeloyl-D-alanyl-D-alanine. UDP-N-acetylmuramoyl-L-alanyl-D-glutamyl-6-carboxy-L-lysyl-D-alanyl-D-alanine + di-trans,poly-cis-Undecaprenyl phosphate <=> UMP + Undecaprenyl-diphospho-N-acetylmuramoyl-L-alanyl-D-glutamyl-meso-2,6-diaminopimeloyl-D-alanyl-D-alanine (R05630, EC 2.7.8.13). Catalysed by phospho-N-acetylmuramoyl-pentapeptide-transferase: mraY.
* Undecaprenyl-diphospho-N-acetylmuramoyl-L-alanyl-D-glutamyl-meso-2,6-diaminopimeloyl-D-alanyl-D-alanine => Undecaprenyl-diphospho-N-acetylmuramoyl-(N-acetylglucosamine)-L-alanyl-D-glutamyl-meso-2,6-diaminopimeloyl-D-alanyl-D-alanine. Undecaprenyl-diphospho-N-acetylmuramoyl-L-alanyl-D-glutamyl-meso-2,6-diaminopimeloyl-D-alanyl-D-alanine + UDP-N-acetyl-alpha-D-glucosamine <=> Undecaprenyl-diphospho-N-acetylmuramoyl-(N-acetylglucosamine)-L-alanyl-D-glutamyl-meso-2,6-diaminopimeloyl-D-alanyl-D-alanine + UDP (R05032, EC 2.4.1.227). Catalysed by UDP-N-acetylglucosamine--N-acetylmuramyl-(pentapeptide) pyrophosphoryl-undecaprenol N-acetylglucosamine transferase: murG.
* UDP-N-acetyl-3-(1-carboxyvinyl)-D-glucosamine => UDP-N-acetylmuramate. UDP-N-acetylmuramate + NADP+ <=> UDP-N-acetyl-3-(1-carboxyvinyl)-D-glucosamine + NADPH + H+ (R03192, EC 1.3.1.98). Catalysed by UDP-N-acetylmuramate dehydrogenase: murB.
* D-Alanine <=> D-Alanyl-D-alanine. ATP + 2 D-Alanine <=> ADP + Orthophosphate + D-Alanyl-D-alanine (R01150, EC 6.3.2.4). Catalysed by D-alanine-D-alanine ligase: M5E07_00550.
* trans,trans-Farnesyl diphosphate => di-trans,poly-cis-Undecaprenyl diphosphate. trans,trans-Farnesyl diphosphate + 8 Isopentenyl diphosphate <=> di-trans,poly-cis-Undecaprenyl diphosphate + 8 Diphosphate (R06447, EC 2.5.1.31). Catalysed by undecaprenyl diphosphate synthase: uppS (M5E07_09155).
* di-trans,poly-cis-Undecaprenyl diphosphate => di-trans,poly-cis-Undecaprenyl phosphate. di-trans,poly-cis-Undecaprenyl diphosphate + H2O <=> di-trans,poly-cis-Undecaprenyl phosphate + Orthophosphate (R05627, EC 3.6.1.27). Catalysed by undecaprenyl-diphosphatase: M5E07_03115; undecaprenyl-diphosphatase: M5E07_02360, M5E07_05420.

## Other genes on the map
* mtgA (M5E07_04965): monofunctional biosynthetic peptidoglycan transglycosylase [K03814; EC 2.4.99.28]
* ponA (M5E07_01200): penicillin-binding protein PBP1a [K05366; EC 2.4.99.28, 3.4.16.4]
* mrcB (M5E07_10685): penicillin-binding protein 1B [K05365; EC 2.4.99.28, 3.4.16.4]
* ftsW (M5E07_15025): putative lipid II flippase FtsW [K03588; EC 2.4.99.28]
* rodA (M5E07_08895): rod shape-determining protein RodA [K05837; EC 2.4.99.28]
* rodA (M5E07_10960): rod shape-determining protein RodA [K05837; EC 2.4.99.28]
* mrdA (M5E07_11660): penicillin-binding protein 2 [K05515; EC 3.4.16.4]
* ftsI (M5E07_01175): penicillin-binding protein PBP3 [K03587; EC 3.4.16.4]
* dacC (M5E07_05525): D-alanyl-D-alanine carboxypeptidase PBP5/6 [K07258; EC 3.4.16.4]
* M5E07_10600: D-alanyl-D-alanine carboxypeptidase PBP6B [K07258; EC 3.4.16.4]

The pathway described above: Peptidoglycan biosynthesis - Acinetobacter tibetensis
KEGG pathway atz00550
Class: Metabolism > Glycan biosynthesis and metabolism

Peptidoglycan is a macromolecule made of long aminosugar strands cross-linked by short peptides. It forms the cell wall in bacteria surrounding the cytoplasmic membrane. The glycan strands are typically comprised of repeating N-acetylglucosamine (GlcNAc) and N-acetylmuramic acid (MurNAc) disaccharides. Each MurNAc is linked to a peptide of three to five amino acid residues. Disaccharide subunits are first assembled on the cytoplasmic side of the bacterial membrane on a polyisoprenoid anchor (lipid I and II). Polymerization of disaccharide subunits by transglycosylases and cross-linking of glycan strands by transpeptidases occur on the other side of the membrane. Bacterial cell wall biosynthesis inhibitors form a major class of antibiotics.
